MapMan bin: Solute transport > carrier-mediated transport > MFS superfamily > molybdate anion transporter (MOT2)
Species: Zea mays
Database: MapMan bin assignment (MapMan store resource 537)
Identifier: 24.2.2.15
Parent bin: Solute transport > carrier-mediated transport > MFS superfamily

Genes assigned to this bin (5):
LOC100191861, LOC100272424, LOC100279893, LOC100283588, Zm00001d018189
